7,8-dihydroneopterin triphosphate biosynthesis in Campylobacter geochelonis

Class: Cofactor biosynthesis. Proteins placed by automatic annotation (unreviewed entries).

Sub-pathway: 7,8-dihydroneopterin triphosphate from GTP
Step 1 of 1: GTP cyclohydrolase I (EC 3.5.4.16). Genes: folE (ERS672216_00210, A0A128EAY3)
  GTP + H2O = 7,8-dihydroneopterin 3'-triphosphate + formate + H(+) [RHEA:17473]
